Fatty acids biosynthesis in Ciceribacter thiooxidans F43B

Genome GCF_014126615.1 (Alphaproteobacteria); 15 of 15 orthologous groups present.

- AccA, Acetyl-CoA carboxylase alpha subunit (COG0825; EC 6.4.1.2): H4I97_RS00680 (WP_182306066.1, 317 aa)
- AccB, Biotin carboxyl carrier protein (COG0511): H4I97_RS09560 (WP_182304414.1, 157 aa), H4I97_RS19320 (WP_182308475.1, 80 aa)
- AccC, Biotin carboxylase (COG0439; EC 6.3.4.14): H4I97_RS09565 (WP_182304415.1, 449 aa)
- AccD, Acetyl-CoA carboxylase beta subunit (COG0777; EC 6.4.1.2): H4I97_RS17305 (WP_182305827.1, 286 aa)
- FabD, Malonyl CoA-acyl carrier protein transacylase (COG0331; EC 2.3.1.39): H4I97_RS10660 (WP_182304603.1, 314 aa)
- FabH, 3-oxoacyl-[acyl-carrier-protein] synthase III (COG0332; EC 2.3.1.41;EC 2.3.1.180): H4I97_RS16080 (WP_182307682.1, 328 aa)
- FabG, 3-oxoacyl-[acyl-carrier-protein] reductase (COG1028; EC 1.1.1.100): H4I97_RS00110 (WP_182305972.1, 241 aa), H4I97_RS00145 (WP_182305978.1, 2503 aa), H4I97_RS00230 (WP_182305993.1, 287 aa), H4I97_RS00415 (WP_182306025.1, 250 aa), H4I97_RS01100 (WP_182306136.1, 698 aa), H4I97_RS01145 (WP_182306145.1, 255 aa), H4I97_RS02140 (WP_182306314.1, 249 aa), H4I97_RS02190 (WP_182306322.1, 248 aa), H4I97_RS02795 (WP_182306435.1, 260 aa), H4I97_RS03910 (WP_182306627.1, 247 aa), H4I97_RS04065 (WP_182306652.1, 257 aa), H4I97_RS06340 (WP_182307063.1, 251 aa), H4I97_RS07785 (WP_244658765.1, 258 aa), H4I97_RS10485 (WP_182304572.1, 254 aa), H4I97_RS10655 (WP_182304602.1, 245 aa), H4I97_RS10735 (WP_182304616.1, 246 aa), H4I97_RS13505 (WP_182305184.1, 260 aa), H4I97_RS13635 (WP_182305207.1, 234 aa), H4I97_RS14350 (WP_182305330.1, 290 aa), H4I97_RS15195 (WP_182305477.1, 251 aa), H4I97_RS17935 (WP_182305932.1, 251 aa), H4I97_RS18065 (WP_182305954.1, 255 aa), H4I97_RS18780 (WP_182308388.1, 250 aa), H4I97_RS18785 (WP_182308389.1, 250 aa), H4I97_RS18800 (WP_182308391.1, 232 aa), H4I97_RS19750 (WP_182308573.1, 246 aa), H4I97_RS19970 (WP_182308652.1, 249 aa), H4I97_RS19990 (WP_182308660.1, 258 aa), H4I97_RS20330 (WP_182308772.1, 250 aa), H4I97_RS20335 (WP_182308774.1, 244 aa), H4I97_RS20465 (WP_182308814.1, 245 aa), H4I97_RS20660 (WP_182308880.1, 247 aa), H4I97_RS20910 (WP_182308925.1, 316 aa), H4I97_RS21375 (WP_182307746.1, 253 aa), H4I97_RS21955 (WP_244658823.1, 247 aa), H4I97_RS23345 (WP_182308073.1, 262 aa), H4I97_RS23370 (WP_182308078.1, 258 aa), H4I97_RS24230 (WP_182308233.1, 255 aa), H4I97_RS24340 (WP_182308254.1, 252 aa)
- FabA, 3-hydroxymyristoyl/3-hydroxydecanoyl-[acyl carrier protein] dehydratase (COG0764; EC 4.2.1.59): H4I97_RS06715 (WP_182307132.1, 159 aa), H4I97_RS08315 (WP_182307420.1, 155 aa), H4I97_RS16970 (WP_182305777.1, 171 aa)
- FabI, Enoyl-[acyl-carrier-protein] reductase (COG0623; EC 1.3.1.9): H4I97_RS12730 (WP_129331908.1, 272 aa), H4I97_RS16960 (WP_182305775.1, 268 aa)
- FabB, 3-oxoacyl-[acyl-carrier-protein] synthase (COG0304; EC 2.3.1.41): H4I97_RS06720 (WP_182307133.1, 400 aa), H4I97_RS06725 (WP_182307134.1, 428 aa), H4I97_RS10645 (WP_182304601.1, 418 aa), H4I97_RS11045 (WP_182304703.1, 422 aa), H4I97_RS16965 (WP_182305776.1, 407 aa)
- PaaJ, Acetyl-CoA acetyltransferase (COG0183; EC 2.3.1.9): H4I97_RS00105 (WP_182305971.1, 393 aa), H4I97_RS01150 (WP_182306146.1, 394 aa), H4I97_RS14500 (WP_182305353.1, 402 aa), H4I97_RS16725 (WP_182305734.1, 401 aa), H4I97_RS19875 (WP_182308618.1, 373 aa), H4I97_RS20765 (WP_182308900.1, 401 aa)
- FadB, 3-hydroxyacyl-CoA dehydrogenase (COG1250; EC 1.1.1.35): H4I97_RS00845 (WP_182306096.1, 293 aa), H4I97_RS14495 (WP_182305352.1, 737 aa), H4I97_RS19870 (WP_182308617.1, 764 aa), H4I97_RS21220 (WP_182307724.1, 484 aa)
- CaiD, Enoyl-CoA hydratase/carnithine racemase (COG1024; EC 4.2.1.17;EC 4.2.1.149): H4I97_RS02050 (WP_182306301.1, 357 aa), H4I97_RS08440 (WP_182307444.1, 267 aa), H4I97_RS08585 (WP_182307466.1, 563 aa), H4I97_RS10095 (WP_182304504.1, 276 aa), H4I97_RS12840 (WP_182305041.1, 252 aa), H4I97_RS14495 (WP_182305352.1, 737 aa), H4I97_RS15665 (WP_182305557.1, 257 aa), H4I97_RS19385 (WP_182308486.1, 255 aa), H4I97_RS19870 (WP_182308617.1, 764 aa), H4I97_RS21100 (WP_182308956.1, 264 aa), H4I97_RS22185 (WP_182307874.1, 276 aa), H4I97_RS24380 (WP_182308262.1, 255 aa)
- CaiA, Acyl-CoA dehydrogenase (COG1960; EC 1.3.99.-): H4I97_RS01155 (WP_182306147.1, 375 aa), H4I97_RS01630 (WP_182306230.1, 393 aa), H4I97_RS09655 (WP_182304429.1, 550 aa), H4I97_RS11040 (WP_182304701.1, 407 aa), H4I97_RS12835 (WP_182305040.1, 592 aa), H4I97_RS14505 (WP_182305354.1, 597 aa), H4I97_RS19410 (WP_182308490.1, 387 aa), H4I97_RS19865 (WP_182308615.1, 587 aa)
- AcpP, Acyl carrier protein (COG0236): H4I97_RS00145 (WP_182305978.1, 2503 aa), H4I97_RS06710 (WP_112831921.1, 92 aa), H4I97_RS10650 (WP_027507378.1, 78 aa), H4I97_RS19820 (WP_182308599.1, 84 aa)
